Protein homeostasis > ubiquitin-proteasome system > ubiquitin-fold protein deconjugation > ubiquitin deconjugation > UBP deubiquitinase activities > deubiquitinase (UBP15-21)
Phyllostachys edulis, MapMan bin assignment (PLAZA 5.0)

Identifier: 19.2.3.1.1.6
Parent bin: Protein homeostasis > ubiquitin-proteasome system > ubiquitin-fold protein deconjugation > ubiquitin deconjugation > UBP deubiquitinase activities

Genes assigned to this bin (7):
PH02Gene28512, PH02Gene42176, PH02Gene29714, PH02Gene01291, PH02Gene22492, PH02Gene31615, PH02Gene13840
